Pathway: Tryptophan metabolism - Niastella koreensis
KEGG pathway nko00380
Organism: Niastella koreensis (Prokaryotes > Bacteria > Bacteroidota > Niastella)
Derived from the reference map by orthology, which does not show that the pathway is active here.
Class: Metabolism > Amino acid metabolism

## Reactions
  L-Tryptophan => L-Formylkynurenine. L-Tryptophan + Oxygen <=> L-Formylkynurenine (R00678, EC 1.13.11.11). Catalysed by tryptophan 2,3-dioxygenase: Niako_6871.
  3-Hydroxy-L-kynurenine => 3-Hydroxyanthranilate. 3-Hydroxy-L-kynurenine + H2O <=> 3-Hydroxyanthranilate + L-Alanine (R02668, EC 3.7.1.3). Catalysed by kynureninase: Niako_4558.
  5-Hydroxy-L-tryptophan => Serotonin. 5-Hydroxy-L-tryptophan <=> Serotonin + CO2 (R02701, EC 4.1.1.28). Catalysed by aromatic-L-amino-acid/L-tryptophan decarboxylase: Niako_5817.
  L-Tryptophan => Tryptamine. L-Tryptophan <=> Tryptamine + CO2 (R00685, EC 4.1.1.105, 4.1.1.28). Catalysed by aromatic-L-amino-acid/L-tryptophan decarboxylase: Niako_5817.
  3-Hydroxyanthranilate => Cinnavalininate. 2 3-Hydroxyanthranilate + 4 Oxygen <=> Cinnavalininate + 2 Superoxide + 2 Hydrogen peroxide + 2 H+ (R02670, EC 1.11.1.21). Catalysed by catalase-peroxidase: Niako_1418.
  Indole-3-acetaldehyde => Indole-3-acetate. Indole-3-acetaldehyde + NAD+ + H2O <=> Indole-3-acetate + NADH + H+ (R02678, EC 1.2.1.3). Catalysed by aldehyde dehydrogenase (NAD+): Niako_6612.
  L-Formylkynurenine => Formylanthranilate. L-Formylkynurenine + H2O <=> Formylanthranilate + L-Alanine (R03936, EC 3.7.1.3). Catalysed by kynureninase: Niako_4558.
  L-Kynurenine => Anthranilate. L-Kynurenine + H2O <=> Anthranilate + L-Alanine (R00987, EC 3.7.1.3). Catalysed by kynureninase: Niako_4558.
  2-Oxoadipate => Glutaryl-CoA. 2-Oxoadipate + CoA + NAD+ <=> Glutaryl-CoA + CO2 + NADH + H+ (R01933, EC 1.2.1.-). Catalysed by dihydrolipoyl dehydrogenase: Niako_4385; 2-oxoglutarate dehydrogenase E2 component (dihydrolipoamide succinyltransferase): Niako_4417, Niako_5042.
  Glutaryl-CoA => Crotonoyl-CoA. Glutaryl-CoA + Electron-transferring flavoprotein <=> Crotonoyl-CoA + Reduced electron-transferring flavoprotein + CO2 (R02488, EC 1.3.8.6). Catalysed by glutaryl-CoA dehydrogenase: Niako_4544.
  Acetoacetyl-CoA => Acetyl-CoA. 2 Acetyl-CoA <=> CoA + Acetoacetyl-CoA (R00238, EC 2.3.1.9). Catalysed by acetyl-CoA C-acetyltransferase: Niako_1583.
  5-Hydroxykynurenine => 5-Hydroxykynurenamine. 5-Hydroxykynurenamine + CO2 <=> 5-Hydroxykynurenine (R04909, EC 4.1.1.28). Catalysed by aromatic-L-amino-acid/L-tryptophan decarboxylase: Niako_5817.
  5-Hydroxyindoleacetaldehyde => 5-Hydroxyindoleacetate. 5-Hydroxyindoleacetaldehyde + NAD+ + H2O <=> 5-Hydroxyindoleacetate + H+ + NADH (R04903, EC 1.2.1.3). Catalysed by aldehyde dehydrogenase (NAD+): Niako_6612.
